Phospholipid metabolism in Neisseria weaveri

Class: Lipid metabolism. Proteins placed by automatic annotation (unreviewed entries).

Member: acyl phosphate:glycerol-3-phosphate acyltransferase (EC 2.3.1.275). Genes: plsY (NCTC12742_02072, A0A448VQP1)
  an acyl phosphate + sn-glycerol 3-phosphate = a 1-acyl-sn-glycero-3-phosphate + phosphate [RHEA:34075]
Member: phosphate acyltransferase (EC 2.3.1.274). Genes: plsX (NCTC12742_01628, A0A3S4ZA67)
  a fatty acyl-[ACP] + phosphate = an acyl phosphate + holo-[ACP] [RHEA:42292]
